MapMan bin: Secondary metabolism > terpenoids > methylerythritol phosphate (MEP) pathway > 4-hydroxy-3-methylbut-2-enyl diphosphate synthase
Species: Helianthus annuus
Database: MapMan bin assignment (PLAZA 5.0)
Identifier: 9.1.2.7
Parent bin: Secondary metabolism > terpenoids > methylerythritol phosphate (MEP) pathway

Genes assigned to this bin (4):
- HanXRQChr02g0034121
- HanXRQChr07g0197541
- HanXRQChr13g0402271
- HanXRQChr14g0452871
